Carbohydrate-active enzymes of one genome, by CAZy family (locus or protein name [GenBank protein]).
Glycoside Hydrolases (GH) in 14 proteins; GlycosylTransferases (GT) in 22 proteins; Polysaccharide Lyases (PL) in 1 proteins; Carbohydrate Esterases (CE) in 2 proteins; Carbohydrate-Binding Modules (CBM) in 6 proteins

GH1
  JMD79_10545 (LacG) [QSU28032.1]
  JMD79_01200 [QSU28771.1]
GH13
  JMD79_02180 (TreC) [QSU28946.1]
  JMD79_07320 [QSU27436.1]
GH32
  JMD79_09770 [QSU27890.1]
GH73
  JMD79_12960 [QSU28490.1]
  JMD79_11140 [QSU28148.1]
  JMD79_04940 [QSU29459.1]
  JMD79_08665 [QSU27695.1]
  JMD79_04495 [QSU29378.1]
GH170
  JMD79_00840 [QSU28701.1]
GHnc
  JMD79_00385 [QSU28618.1]
  JMD79_12540 (IsaA) [QSU28411.1]
  JMD79_10065 (SceD) [QSU27943.1]
GT2
  JMD79_12510 (CrtQ) [QSU28406.1]
  JMD79_03130 [QSU29117.1]
  JMD79_13070 (PgaC) [QSU28510.1]
  JMD79_03455 (CsbB) [QSU29181.1]
  JMD79_01160 (TarS) [QSU28763.1]
GT4
  JMD79_12980 (GtfA) [QSU28494.1]
  JMD79_04850 [QSU29441.1]
  JMD79_02710 [QSU29037.1]
  JMD79_02705 [QSU29036.1]
  JMD79_00675 [QSU28672.1]
  JMD79_07060 (BshA) [QSU27385.1]
  JMD79_00530 [QSU28646.1]
  JMD79_00690 (Cap8L) [QSU28675.1]
GT8
  JMD79_12975 (GtfB) [QSU28493.1]
GT26
  JMD79_03110 [QSU29113.1]
GT28
  JMD79_06860 [QSU27347.1]
  JMD79_04735 [QSU29423.1]
GT51
  JMD79_08420 [QSU27648.1]
  JMD79_09245 (SgtB) [QSU27793.1]
  JMD79_07020 [QSU27377.1]
GT119
  JMD79_05245 (FtsW) [QSU29520.1]
  JMD79_10010 [QSU27932.1]
PL8
  JMD79_10620 (HysA) [QSU28047.1]
CE4
  JMD79_13080 (IcaB) [QSU28512.1]
CE9
  JMD79_03440 (NagA) [QSU29178.1]
CBM50
  JMD79_07180 (EbpS) [QSU27409.1]
  JMD79_05930 [QSU29653.1]
  JMD79_03730 [QSU29234.1]
  JMD79_00430 (SpA) [QSU28626.1]
CBM50+CBM50
  JMD79_03255 [QSU29142.1]
CBM50+CBM50+CBM50
  JMD79_02125 (AaA) [QSU28936.1]

Together, these records describe Staphylococcus aureus M86.